# Protein modification > phosphorylation > CAMK protein kinase superfamily

Organism: Tarenaya hassleriana
Source: MapMan bin assignment (PLAZA 5.0)

Protein modification > phosphorylation > CAMK protein kinase superfamily > SNF1-related SnRK1 kinase complex (14):
- THA.LOC104821515
- THA.LOC104800588
- THA.LOC104821769
- THA.LOC104805487
- THA.LOC104822350
- THA.LOC104810958
- THA.LOC104805883
- THA.LOC104825014
- THA.LOC104820842
- THA.LOC104821014
- THA.LOC104812784
- THA.LOC104822927
- THA.LOC104814479
- THA.LOC104802551

Protein modification > phosphorylation > CAMK protein kinase superfamily > SNF1-related protein kinase (SnRK2) (12):
- THA.LOC104804368
- THA.LOC104807347
- THA.LOC104809613
- THA.LOC104810693
- THA.LOC104814459
- THA.LOC104818405
- THA.LOC104819194
- THA.LOC104819227
- THA.LOC104819357
- THA.LOC104819477
- THA.LOC104824887
- THA.LOC104827067

Protein modification > phosphorylation > CAMK protein kinase superfamily > SNF1-related protein kinase (SnRK3) (29):
THA.LOC104806159, THA.LOC104799382, THA.LOC104806158, THA.LOC104800782, THA.LOC104799845, THA.LOC104820600, THA.LOC104823316, THA.LOC104815138, THA.LOC104824718, THA.LOC104803858, THA.LOC104808590, THA.LOC104816168, THA.LOC104820659, THA.LOC104827068, THA.LOC104812877, THA.LOC104815091, THA.LOC104799017, THA.LOC104826268, THA.LOC104808982, THA.LOC104812679, THA.LOC104801353, THA.LOC104803564, THA.LOC104811810, THA.LOC104806638, THA.LOC104803901,
THA.LOC104800480, THA.LOC104816169, THA.LOC104823358, THA.LOC104822255

Protein modification > phosphorylation > CAMK protein kinase superfamily > protein kinase (CDPK) (35):
- THA.LOC104799109
- THA.LOC104799135
- THA.LOC104800436
- THA.LOC104800898
- THA.LOC104802201
- THA.LOC104804263
- THA.LOC104805913
- THA.LOC104806305
- THA.LOC104806427
- THA.LOC104807408
- THA.LOC104808324
- THA.LOC104809505
- THA.LOC104811200
- THA.LOC104811440
- THA.LOC104812969
- THA.LOC104813104
- THA.LOC104813866
- THA.LOC104814723
- THA.LOC104814809
- THA.LOC104815865
- THA.LOC104816325
- THA.LOC104816478
- THA.LOC104817857
- THA.LOC104818689
- THA.LOC104819177
- THA.LOC104819363
- THA.LOC104819695
- THA.LOC104819747
- THA.LOC104821328
- THA.LOC104823157
- THA.LOC104823380
- THA.LOC104824618
- THA.LOC104825240
- THA.LOC104826575
- THA.LOC104826956

Protein modification > phosphorylation > CAMK protein kinase superfamily > protein kinase (CRK) (6):
THA.LOC104801871, THA.LOC104801601, THA.LOC104815727, THA.LOC104827028, THA.LOC104802090, THA.LOC104803257

Protein modification > phosphorylation > CAMK protein kinase superfamily > protein kinase (PEPRK) (2):
THA.LOC104799812, THA.LOC104825260

Protein modification > phosphorylation > CAMK protein kinase superfamily > PEP carboxylase kinase (PPCK) (4):
- THA.LOC104799247
- THA.LOC104821293
- THA.LOC104823764
- THA.LOC104823765

Protein modification > phosphorylation > CAMK protein kinase superfamily > protein kinase (GRIK) (2):
- THA.LOC104799499
- THA.LOC104810850

Identifier: 18.4.5
Parent bin: Protein modification > phosphorylation
Child terms with annotated genes: Protein modification > phosphorylation > CAMK protein kinase superfamily > SNF1-related SnRK1 kinase complex (14); Protein modification > phosphorylation > CAMK protein kinase superfamily > SNF1-related protein kinase (SnRK2) (12); Protein modification > phosphorylation > CAMK protein kinase superfamily > SNF1-related protein kinase (SnRK3) (29); Protein modification > phosphorylation > CAMK protein kinase superfamily > protein kinase (CDPK) (35); Protein modification > phosphorylation > CAMK protein kinase superfamily > protein kinase (CRK) (6); Protein modification > phosphorylation > CAMK protein kinase superfamily > protein kinase (PEPRK) (2); Protein modification > phosphorylation > CAMK protein kinase superfamily > PEP carboxylase kinase (PPCK) (4); Protein modification > phosphorylation > CAMK protein kinase superfamily > protein kinase (GRIK) (2)
